EMBL GEMs Austwickia chelonae NBRC 105200: Lysine biosynthesis
Organism: Austwickia chelonae NBRC 105200
3 reactions and 2 genes.
The model file names no subsystems; reactions are grouped by the subsystem or pathway that their identifiers have in BiGG, VMH, KEGG or MetaCyc, so a group may be only a fragment of its pathway.

1. L-2,3,4,5-tetrahydrodipicolinate N2-acetyltransferase (THPAT), EC 2.3.1.89
   Acetyl-CoA + H2O + 2,3,4,5-Tetrahydrodipicolinate => CoA + N-Acetyl-L-2-amino-6-oxopimelate  (cytosol)
   Genes: WP_006501453.1

2. E N-acetyl-L,L-diaminopimelate aminotransferase (ADAPAT), EC 2.6.1.-
   L-Glutamate + N-Acetyl-L-2-amino-6-oxopimelate <=> 2-Oxoglutarate + N6-Acetyl-LL-2,6-diaminoheptanedioate  (cytosol)
   Genes: WP_006501192.1

3. N-acetyl-L,L-diaminopimelate deacetylase (DAPDA), EC 3.5.1.47
   H2O + N6-Acetyl-LL-2,6-diaminoheptanedioate <=> LL-2,6-Diaminoheptanedioate + Acetate  (cytosol)